EMBL GEMs Roseomonas stagni DSM 19981: genome-scale metabolic model of Roseomonas stagni DSM 19981
Built automatically with CarveMe from the RefSeq genome (Machado et al. 2018, PMID 30192979).

The model has 1755 reactions, 1306 metabolites and 1013 genes. Metabolites by compartment: cytosol 923, periplasm 211, extracellular space 172.
The model file names no subsystems; reactions are grouped by the subsystem or pathway that their identifiers have in BiGG, VMH, KEGG or MetaCyc, so a group may be only a fragment of its pathway.

Subsystems (reactions, genes):
- Exchange and demand reactions: 172, 0
- Transport, Inner Membrane: 141, 116
- Cofactor and Prosthetic Group Biosynthesis: 126, 115
- Glycerophospholipid metabolism: 123, 20
- Alternate Carbon Metabolism: 105, 111
- Cell Envelope Biosynthesis: 103, 48
- Transport, Outer Membrane Porin: 91, 6
- Nucleotide Salvage Pathway: 77, 68
- Transport: 63, 69
- Membrane Lipid Metabolism: 52, 33
- Lipopolysaccharide Biosynthesis / Recycling: 43, 23
- Inorganic Ion Transport and Metabolism: 39, 31
- Arginine and proline metabolism: 38, 40
- Murein Recycling: 26, 17
- Aromatic Compounds Degradation, B Ketoadipate pathway: 22, 21
- Transport, extracellular: 21, 4
- Purine and Pyrimidine Biosynthesis: 21, 24
- Glycolysis / Gluconeogenesis: 20, 23
- Oxidative Phosphorylation: 20, 27
- Valine, leucine, and isoleucine metabolism: 19, 32
- Tyrosine, Tryptophan, and Phenylalanine Metabolism: 19, 27
- Transport, Outer Membrane: 18, 8
- Lysine metabolism: 16, 9
- Histidine metabolism: 15, 18
- Methionine Metabolism: 14, 15
- PHAs Metabolism: 14, 1
- Murein Biosynthesis: 13, 8
- Cysteine Metabolism: 13, 18
- Threonine and Lysine Metabolism: 13, 20
- Reactions with no subsystem: 11, 10
- Folate Metabolism: 11, 8
- Glycine and Serine Metabolism: 10, 17
- Membrane Metabolism: 10, 4
- Citric Acid Cycle: 9, 14
- Carbohydrates and related molecules: 9, 6
- Nitrogen metabolism: 9, 12
- Alanine and Aspartate Metabolism: 8, 11
- Pentose phosphate pathway: 8, 9
- 4 hydroxyphenylacetate catabolism: 7, 5
- Tyrosine metabolism: 7, 6
- Aromatic Compound degradation: 7, 6
- Pyruvate metabolism: 7, 8
- Phosphate and sulfur: 7, 1
- Anaplerotic Reactions: 7, 8
- Vitamins and Cofactor Biosynthesis: 6, 4
- Methylglyoxal Metabolism: 6, 10
- Putative Transporters: 6, 2
- Lipids: 5, 2
- Polyprenyl Metabolism: 5, 2
- Amino acids and related molecules: 5, 5
- Valine, leucine and isoleucine degradation: 5, 2
- Central Metabolism: 4, 8
- Glutamate metabolism: 4, 6
- Glyoxylate and dicarboxylate metabolism: 4, 7
- Aromatic Acid Breakdown: 3, 3
- Fatty Acid Degradation: 3, 7
- Butanoate metabolism: 3, 3
- Glycerolipid metabolism: 3, 4
- Glycine, serine and threonine metabolism: 3, 4
- Other Amino Acid Metabolism: 3, 6
- Purine metabolism: 3, 1
- Fatty acid activation: 3, 6
- Fatty Acid Metabolism: 3, 0
- Membrane bioenergetics: 3, 2
- Glycine, serine, alanine, and threonine metabolism: 3, 3
- Propanoate metabolism: 2, 2
- Nucleotide Metabolism: 2, 2
- Nucleotides: 2, 3
- Thiamine metabolism: 2, 1
- TCA cycle: 2, 2
- Redox Metabolism: 2, 3
- Alternate Carbon and Nitrogen source, Amines and Polyamines Metabolism: 2, 2
- Aromatic Compounds Degradation, Toluene Pathway: 2, 2
- Pyrimidine metabolism: 2, 2
- Folate biosynthesis: 2, 1
- Pyrimidine catabolism: 2, 2
- Riboflavin metabolism: 2, 3
- Sulfur metabolism: 2, 1
- Glyoxylate Metabolism: 2, 3
- Glutathione metabolism: 2, 3
- Fructose and mannose metabolism: 2, 2
- Mannitol Metabolism: 2, 1
- NAD Metabolism: 2, 1
- Biomass and maintenance functions: 2, 3
- Amino Acid Metabolism: 2, 3
- Gluconeogenesis: 2, 1
- Respiration: 2, 2
- Nucleotides and nucleic acids: 2, 4
- Pentose and glucuronate interconversions: 2, 1
- Xylan Metabolism: 2, 1
- Benzoate degradation: 1, 2
- Aminosugars metabolism: 1, 0
- Carbohydrate Metabolism: 1, 0
- Pyruvate Met: 1, 1
- Purine metabolism (De novo): 1, 2
- IMP Biosynthesis: 1, 2
- Stickland Reaction: 1, 1
- Ubiquinone Biosynthesis: 1, 1
- ATP-driven transport: 1, 3
- Other function: 1, 1
- Phenylacetyl-CoA pathway: 1, 4
- Fatty acid synthesis: 1, 0
- Photosynthesis: 1, 0
- Glycolysis: 1, 0
- One carbon pool by folate: 1, 0
- Calvin cycle/Pentose phosphate pathway: 1, 1
- Terpenoid backbone biosynthesis: 1, 2
- Citrate cycle (TCA cycle): 1, 1
- Starch and sucrose metabolism: 1, 1
- Inositol phosphate metabolism: 1, 1
- 1 2 Propanediol Catabolism: 1, 0
- Energy Metabolism: 1, 1
- Nicotinate and nicotinamide metabolism: 1, 1
- Channel-type facilitator: 1, 1
- Other: 1, 0
- Nitrite metabolism: 1, 1
- Phenylalanine metabolism: 1, 5
- Vitamin B6 metabolism: 1, 2
- Alternate Carbon source: 1, 0
- Secondary transporters: 1, 0
- Cofactor Metabolism: 1, 1
- Alanine, aspartate and glutamate metabolism: 1, 1
- Oxidoreduction of electron transfer metabolites: 1, 1
- SUCC transport: 1, 1
- Cofactor and Prosthetic Group Metabolism: 1, 3
- Tryptophan metabolism: 1, 3
- UREA CYCLE: 1, 7
- Transport, ABC system: 1, 5

Biomass reaction Biomass reaction: 0.000215957 10-Formyltetrahydrofolate + 0.497466 L-Alanine + 0.000215957 S-Adenosyl-L-methionine + 0.286451 L-Arginine + 0.233442 L-Asparagine + 0.233442 L-Aspartate + 52.4155 ATP + 0.00504062 Calcium + 0.00504062 Chloride + 0.000557809 Coenzyme A + 9.68419e-05 Co2+ + 0.129292 CTP + 0.000686609 Cu2+ + 0.0886878 L-Cysteine + 0.0253397 DATP + 0.0261638 DCTP + 0.0261638 DGTP + 0.0253397 DTTP + 0.000215957 Flavin adenine dinucleotide oxidized + 0.00650293 Fe2+ + 0.00756142 Fe3+ + 0.254849 L-Glutamine + 0.254849 L-Glutamate + 0.59329 Glycine + 0.208303 GTP + 47.0666 H2O + 0.0917461 L-Histidine + 0.281354 L-Isoleucine + 0.189029 Potassium + 0.436303 L-Leucine + 0.332324 L-Lysine + 0.148832 L-Methionine + 0.00840103 Magnesium + 0.000215957 5,10-Methylenetetrahydrofolate + 0.000669178 Mn2+ + 9.68419e-05 Menaquinol 8 + 0.00177318 Nicotinamide adenine dinucleotide + 0.000432883 Nicotinamide adenine dinucleotide phosphate + 0.179414 L-Phenylalanine + 0.214074 L-Proline + 0.000215957 Pyridoxal 5'-phosphate + 0.000215957 Riboflavin + 0.208977 L-Serine + 0.004201 Sulfate + 0.000215957 5,6,7,8-Tetrahydrofolate + 0.000215957 Thiamine diphosphate + 0.245675 L-Threonine + 0.0550478 L-Tryptophan + 0.133541 L-Tyrosine + 0.0968419 Undecaprenyl-diphospho-N-acetylmuramoyl-(N-acetylglucosamine)-L-ala-D-glu-meso-2,6-diaminopimeloyl-D-ala-D-ala + 0.139553 UTP + 0.409798 L-Valine + 0.000330231 Zinc => 52.2462 ADP + 52.2462 H+ + 52.242 Phosphate + 0.749462 Diphosphate